Organism: Alteripontixanthobacter maritimus. Proteins placed by automatic annotation (unreviewed entries).

Sub-pathway: protein N(6)-(lipoyl)lysine from octanoyl-[acyl-carrier-protein]
Step 1 of 2: lipoyl(octanoyl) transferase (EC 2.3.1.181). Genes: lipB (HME9302_00374, A0A369Q8D7)
  octanoyl-[ACP] + L-lysyl-[protein] = N(6)-octanoyl-L-lysyl-[protein] + holo-[ACP] + H(+) [RHEA:17665]
Step 2 of 2: lipoyl synthase (EC 2.8.1.8). Genes: lipA (HME9302_01180, A0A369Q672)
  [[Fe-S] cluster scaffold protein carrying a second [4Fe-4S](2+) cluster] + N(6)-octanoyl-L-lysyl-[protein] + 2 oxidized [2Fe-2S]-[ferredoxin] + 2 S-adenosyl-L-methionine + 4 H(+) = [[Fe-S] cluster scaffold protein] + N(6)-[(R)-dihydrolipoyl]-L-lysyl-[protein] + 4 Fe(3+) + 2 hydrogen sulfide + 2 5'-deoxyadenosine + 2 L-methionine + 2 reduced [2Fe-2S]-[ferredoxin] [RHEA:16585]

Pathway: protein lipoylation via endogenous pathway (protein modification) in Alteripontixanthobacter maritimus.
